Organism: Olsenella porci. Proteins placed by automatic annotation (unreviewed entries).

Member: glycerol-3-phosphate dehydrogenase [NAD(P)(+)] (EC 1.1.1.94); glycerol-3-phosphate dehydrogenase (NAD(+)) (EC 1.1.1.8). Genes: gpsA (FYJ68_02845, A0A6N7X938)
  sn-glycerol 3-phosphate + NAD(+) = dihydroxyacetone phosphate + NADH + H(+) [RHEA:11092]
  sn-glycerol 3-phosphate + NADP(+) = dihydroxyacetone phosphate + NADPH + H(+) [RHEA:11096]

Pathway: glycerophospholipid metabolism (membrane lipid metabolism) in Olsenella porci.
